IMP biosynthesis via de novo pathway in Solobacterium moorei F0204

Class: Purine metabolism. Proteins placed by automatic annotation (unreviewed entries).

Sub-pathway: N(1)-(5-phospho-D-ribosyl)glycinamide from 5-phospho-alpha-D-ribose 1-diphosphate
Step 1 of 2: amidophosphoribosyltransferase (EC 2.4.2.14). Genes: purF (HMPREF9430_00119, E7MKS4)
  5-phospho-beta-D-ribosylamine + L-glutamate + diphosphate = 5-phospho-alpha-D-ribose 1-diphosphate + L-glutamine + H2O [RHEA:14905]
Step 2 of 2: phosphoribosylamine--glycine ligase (EC 6.3.4.13). Genes: purD (HMPREF9430_00124, E7MKS9)
  5-phospho-beta-D-ribosylamine + glycine + ATP = N(1)-(5-phospho-beta-D-ribosyl)glycinamide + ADP + phosphate + H(+) [RHEA:17453]

Sub-pathway: N(2)-formyl-N(1)-(5-phospho-D-ribosyl)glycinamide from N(1)-(5-phospho-D-ribosyl)glycinamide (10-formyl THF route)
Step 1 of 1: phosphoribosylglycinamide formyltransferase 1 (EC 2.1.2.2). Genes: purN (HMPREF9430_00121, E7MKS6)
  N(1)-(5-phospho-beta-D-ribosyl)glycinamide + (6R)-10-formyltetrahydrofolate = N(2)-formyl-N(1)-(5-phospho-beta-D-ribosyl)glycinamide + (6S)-5,6,7,8-tetrahydrofolate + H(+) [RHEA:15053]

Sub-pathway: 5-amino-1-(5-phospho-D-ribosyl)imidazole from N(2)-formyl-N(1)-(5-phospho-D-ribosyl)glycinamide
Step 2 of 2: phosphoribosylformylglycinamidine cyclo-ligase (EC 6.3.3.1). Genes: purM (HMPREF9430_00120, E7MKS5)
  2-formamido-N(1)-(5-O-phospho-beta-D-ribosyl)acetamidine + ATP = 5-amino-1-(5-phospho-beta-D-ribosyl)imidazole + ADP + phosphate + H(+) [RHEA:23032]

Sub-pathway: 5-amino-1-(5-phospho-D-ribosyl)imidazole-4-carboxylate from 5-amino-1-(5-phospho-D-ribosyl)imidazole (N5-CAIR route)
Step 2 of 2: 5-(carboxyamino)imidazole ribonucleotide mutase (EC 5.4.99.18). Genes: purE (HMPREF9430_00118, E7MKS3)
  5-carboxyamino-1-(5-phospho-D-ribosyl)imidazole + H(+) = 5-amino-1-(5-phospho-D-ribosyl)imidazole-4-carboxylate [RHEA:13193]

Sub-pathway: 5-amino-1-(5-phospho-D-ribosyl)imidazole-4-carboxamide from 5-amino-1-(5-phospho-D-ribosyl)imidazole-4-carboxylate
Step 1 of 2: phosphoribosylaminoimidazolesuccinocarboxamide synthase (EC 6.3.2.6). Genes: purC (HMPREF9430_00553, E7MLZ0)
  5-amino-1-(5-phospho-D-ribosyl)imidazole-4-carboxylate + L-aspartate + ATP = (2S)-2-[5-amino-1-(5-phospho-beta-D-ribosyl)imidazole-4-carboxamido]succinate + ADP + phosphate + 2 H(+) [RHEA:22628]
Step 2 of 2: adenylosuccinate lyase (EC 4.3.2.2). Genes: purB (HMPREF9430_00965, E7MN47)
  (2S)-2-[5-amino-1-(5-phospho-beta-D-ribosyl)imidazole-4-carboxamido]succinate = 5-amino-1-(5-phospho-beta-D-ribosyl)imidazole-4-carboxamide + fumarate [RHEA:23920]
  N(6)-(1,2-dicarboxyethyl)-AMP = fumarate + AMP [RHEA:16853]
